Organism: Zea mays Ki11
Source: MaizeGDB_E2P2_Ki11 E2P2 pathway table (computationally predicted pathway/genome database)

Reaction steps:
1. pyruvate + L-glutamate <=> L-alanine + 2-oxoglutarate (EC 2.6.1.2)
   enzyme: alanine transaminase, encoded by Zm00030ab028020, Zm00030ab048410, Zm00030ab109370, Zm00030ab118160, Zm00030ab225060, Zm00030ab225070, Zm00030ab233330, Zm00030ab315410, Zm00030ab329670, Zm00030ab367100
   follows step 3
2. L-alanine => L-alanine [out]
   no enzyme is linked to this step in the database
3. 2-oxoglutarate + L-alanine <=> L-glutamate + pyruvate (EC 2.6.1.2)
   enzyme: alanine transaminase, encoded by Zm00030ab028020, Zm00030ab048410, Zm00030ab109370, Zm00030ab118160, Zm00030ab225060, Zm00030ab225070, Zm00030ab233330, Zm00030ab315410, Zm00030ab329670, Zm00030ab367100
   follows step 1
4. pyruvate + phosphate + ATP <=> H+ + phosphoenolpyruvate + AMP + diphosphate (EC 2.7.9.1)
   enzyme: pyruvate, phosphate dikinase, encoded by Zm00030ab288460, Zm00030ab288470, Zm00030ab352180
5. phosphoenolpyruvate => phosphoenolpyruvate [out]
   no enzyme is linked to this step in the database
6. phosphoenolpyruvate + hydrogen carbonate => phosphate + oxaloacetate (EC 4.1.1.31)
   enzyme: phosphoenolpyruvate carboxylase, encoded by Zm00030ab124790, Zm00030ab126420, Zm00030ab163920, Zm00030ab205710, Zm00030ab240180, Zm00030ab310810, Zm00030ab372900, Zm00030ab386390
   follows step 4
7. oxaloacetate + L-glutamate <=> L-aspartate + 2-oxoglutarate (EC 2.6.1.1)
   enzyme: aspartate transaminase, encoded by Zm00030ab043850, Zm00030ab141650, Zm00030ab146250, Zm00030ab152320, Zm00030ab240430, Zm00030ab259680, Zm00030ab350920
   follows step 9
8. L-aspartate => L-aspartate [out]
   no enzyme is linked to this step in the database
9. L-aspartate + 2-oxoglutarate <=> L-glutamate + oxaloacetate (EC 2.6.1.1)
   enzyme: aspartate transaminase, encoded by Zm00030ab043850, Zm00030ab141650, Zm00030ab146250, Zm00030ab152320, Zm00030ab240430, Zm00030ab259680, Zm00030ab350920
   follows step 7
10. H+ + NADPH + oxaloacetate <=> (S)-malate + NADP+ (EC 1.1.1.82)
   enzyme: malate dehydrogenase (NADP(+)), encoded by Zm00030ab038800
   follows step 6
11. (S)-malate => (S)-malate [out]
   no enzyme is linked to this step in the database
12. (S)-malate + NADP+ => pyruvate + CO2 + NADPH (EC 1.1.1.40)
   enzyme: malate dehydrogenase (oxaloacetate-decarboxylating) (NADP(+)), encoded by Zm00030ab000870, Zm00030ab010840, Zm00030ab038800, Zm00030ab083120, Zm00030ab089190, Zm00030ab121210, Zm00030ab143750, Zm00030ab154510, Zm00030ab264920, Zm00030ab284380, Zm00030ab286680, Zm00030ab286690, Zm00030ab352460, Zm00030ab373420, Zm00030ab421000
   follows step 10
13. oxaloacetate + ATP <=> CO2 + phosphoenolpyruvate + ADP (EC 4.1.1.49)
   enzyme: phosphoenolpyruvate carboxykinase (ATP), encoded by Zm00030ab011310, Zm00030ab081690, Zm00030ab114270, Zm00030ab202690, Zm00030ab260130, Zm00030ab335510, Zm00030ab344030, Zm00030ab401030, Zm00030ab433870
   follows step 9, 6
14. CO2 + H2O <=> hydrogen carbonate + H+ (EC 4.2.1.1)
   enzyme: carbonic anhydrase, encoded by Zm00030ab037740, Zm00030ab037750, Zm00030ab083280, Zm00030ab083290, Zm00030ab092590, Zm00030ab100280, Zm00030ab101010, Zm00030ab158910, Zm00030ab158930, Zm00030ab176690, Zm00030ab198390, Zm00030ab317430, Zm00030ab391040
   follows step 12

Genes (65): Zm00030ab028020, Zm00030ab048410, Zm00030ab109370, Zm00030ab118160, Zm00030ab225060, Zm00030ab225070, Zm00030ab233330, Zm00030ab315410, Zm00030ab329670, Zm00030ab367100, Zm00030ab288460, Zm00030ab288470, Zm00030ab352180, Zm00030ab124790, Zm00030ab126420, Zm00030ab163920, Zm00030ab205710, Zm00030ab240180, Zm00030ab310810, Zm00030ab372900, Zm00030ab386390, Zm00030ab043850, Zm00030ab141650, Zm00030ab146250, Zm00030ab152320, Zm00030ab240430, Zm00030ab259680, Zm00030ab350920, Zm00030ab038800, Zm00030ab000870, Zm00030ab010840, Zm00030ab083120, Zm00030ab089190, Zm00030ab121210, Zm00030ab143750, Zm00030ab154510, Zm00030ab264920, Zm00030ab284380, Zm00030ab286680, Zm00030ab286690, Zm00030ab352460, Zm00030ab373420, Zm00030ab421000, Zm00030ab011310, Zm00030ab081690, Zm00030ab114270, Zm00030ab202690, Zm00030ab260130, Zm00030ab335510, Zm00030ab344030, Zm00030ab401030, Zm00030ab433870, Zm00030ab037740, Zm00030ab037750, Zm00030ab083280, Zm00030ab083290, Zm00030ab092590, Zm00030ab100280, Zm00030ab101010, Zm00030ab158910, Zm00030ab158930, Zm00030ab176690, Zm00030ab198390, Zm00030ab317430, Zm00030ab391040

The pathway described above is: C4 photosynthetic carbon assimilation cycle, PEPCK type

Identifier: PWY-7117
Synonyms: C4 photosynthesis, PEPCK type
Pathway class: Photosynthesis
Expected taxonomic range: Magnoliopsida; Poaceae
Expected taxonomic range: Poaceae
References: PMID 17337522, 8215437, 20188622

Summary (from the reference record of this pathway):
RUBISCO (ribulose bisphosphate carboxylase/oxygenase) has both carboxylase (photosynthetic CO2 fixation) and oxygenase (photorespiration) activities. The carboxylase activity requires high CO2/O2 ratio to fix CO2, whereas the oxygenase activity acts at a decreased CO2/O2 ratio. At the time when RUBISCO first evolved, atmospheric CO2 concentration was very high and favored its carboxylase activity. However, later in evolution, atmospheric O2 began to rise and RUBISCO's oxygenase activity increased while carboxylase activity decreased. At current CO2 levels, photorespiration can reduce photosynthesis by more than 40%. C4 plants have evolved to respond to lowered CO2 level. The C4 photosynthetic carbon assimilation cycle depends on a specific Kranz anatomy to transport CO2 from the mesophyll cells to bundle sheath cells via C4 acids. Once inside the bundle sheath cells, CO2 is released from the C4 acids and thus generates a much higher concentration of CO2 to achieve a suppression of photorespiration and maximization of photosynthesis. There are at least three variations of the C4 photosynthetic carbon assimilation cycle in plants, namely the NADP-ME, NAD-ME, or PEPCK type. The major difference between the NADP- and NAD-ME types is the cosubstrate (NADP v.s. NAD) used by the malic enzyme that releases CO2 from malate. The PEPCK type employs a phosphoenolpyruvate carboxykinase to release CO2 from the C4 acid oxaloacetate (OAA). Depicted here is the PEPCK (phosphoenolpyruvate carboxykinase) variant. Note that the pathway spans two cell types, mesophyll and bundle sheath. The initial CO2 fixation occurs in the mesophyll cells in the form of OAA which is subsequently converted to aspartate. Aspartate enters the bundle sheath cells and is converted to back to OAA. Inside the bundle sheathe cells CO2 is released from OAA by PEPCK. Pyruvate reenters the mesophyll cells and replenishes phosphoenolpyruvate. While not all OAAs initially formed in the mesophyll cells following carbon fixation are converted to aspartate. Some are converted to malate. Malate enters the bundle sheath cells and releases CO2 by a malic enzyme, similar to the NAD-ME C4 pathway. The major reason for a NAD-ME portion of C4 pathway in the PEPCK type is to provide NADH in the bundle sheath cells [PMID 20188622]. NADH can be used for the production of ATP that is required to drive the PEPCK reaction.
